Organism: Tripterygium wilfordii
Source: MapMan bin assignment (PLAZA 5.0)

Biosynthesis (27):
TWI74G0626 TWI36G1110 TWI31G0710 TWI36G1405 TWI79G1425 TWI36G1060 TWI59G0249 TWI34G1425 TWI56G0604 TWI14G1213 TWI34G1992 TWI34G1977 TWI74G1563 TWI59G0062 TWI12G0789 TWI34G0324 TWI81G0453 TWI60G1382 TWI56G1158 TWI79G1762 TWI12G0614 TWI75G0062 TWI15G0242 TWI23G0016 TWI14G0050
TWI75G1543 TWI75G1012

Perception and signal transduction (6):
TWI09G0590, TWI32G0022, TWI34G1575, TWI59G0473, TWI63G1362, TWI73G0561

Conjugation and degradation (9):
TWI14G0134, TWI23G0341, TWI31G0109, TWI56G0683, TWI56G0894, TWI59G1421, TWI74G1329, TWI79G0110, TWI79G1064

MapMan bin: Phytohormone action > jasmonic acid
Identifier: 11.7
Parent bin: Phytohormone action
Child terms with annotated genes: Phytohormone action > jasmonic acid > biosynthesis (27); Phytohormone action > jasmonic acid > perception and signal transduction (6); Phytohormone action > jasmonic acid > conjugation and degradation (9)
